# Carbapenem biosynthesis - Oligella ureolytica
KEGG pathway oue00332
Organism: Oligella ureolytica (Prokaryotes > Bacteria > Betaproteobacteria > Oligella)
Derived from the reference map by orthology, which does not show that the pathway is active here.
Class: Metabolism > Biosynthesis of other secondary metabolites

[Reactions]
- L-Glutamate => L-Glutamyl 5-phosphate. ATP + L-Glutamate <=> ADP + L-Glutamyl 5-phosphate (R00239, EC 2.7.2.11). Catalysed by glutamate 5-kinase: I6G29_05270.
- L-Glutamyl 5-phosphate => L-Glutamate 5-semialdehyde. L-Glutamate 5-semialdehyde + Orthophosphate + NADP+ <=> L-Glutamyl 5-phosphate + NADPH + H+ (R03313, EC 1.2.1.41). Catalysed by glutamate-5-semialdehyde dehydrogenase: I6G29_12665.
